Lysine degradation - Rhodopseudomonas boonkerdii
KEGG pathway rbk00310
Organism: Rhodopseudomonas boonkerdii (Prokaryotes > Bacteria > Alphaproteobacteria > Rhodopseudomonas)
Derived from the reference map by orthology, which does not show that the pathway is active here.
Class: Metabolism > Amino acid metabolism

Reactions:
- 5-Aminopentanoate <=> 5-Oxopentanoate. 5-Aminopentanoate + 2-Oxoglutarate <=> 5-Oxopentanoate + L-Glutamate (R02274, EC 2.6.1.48). Catalysed by 4-aminobutyrate aminotransferase / (S)-3-amino-2-methylpropionate transaminase / 5-aminovalerate transaminase: gabT (E0H22_20025).
- 5-Oxopentanoate <=> Glutarate. 5-Oxopentanoate + NAD+ + H2O <=> Glutarate + NADH + H+ (R02401, EC 1.2.1.20). Catalysed by succinate-semialdehyde dehydrogenase / glutarate-semialdehyde dehydrogenase: E0H22_00200, E0H22_19320.
- Glutaryl-CoA => Crotonoyl-CoA. Glutaryl-CoA + Electron-transferring flavoprotein <=> Crotonoyl-CoA + Reduced electron-transferring flavoprotein + CO2 (R02488, EC 1.3.8.6). Catalysed by glutaryl-CoA dehydrogenase: E0H22_19925.
- Crotonoyl-CoA => (S)-3-Hydroxybutanoyl-CoA. (S)-3-Hydroxybutanoyl-CoA <=> Crotonoyl-CoA + H2O (R03026, EC 4.2.1.17). Catalysed by enoyl-CoA hydratase: E0H22_09735; 3-hydroxyacyl-CoA dehydrogenase / enoyl-CoA hydratase / 3-hydroxybutyryl-CoA epimerase: E0H22_03025, E0H22_22245.
- (S)-3-Hydroxybutanoyl-CoA <=> Acetoacetyl-CoA. (S)-3-Hydroxybutanoyl-CoA + NAD+ <=> Acetoacetyl-CoA + NADH + H+ (R01975, EC 1.1.1.35). Catalysed by 3-hydroxyacyl-CoA dehydrogenase / enoyl-CoA hydratase / 3-hydroxybutyryl-CoA epimerase: E0H22_03025, E0H22_22245.
- Acetoacetyl-CoA => Acetyl-CoA. 2 Acetyl-CoA <=> CoA + Acetoacetyl-CoA (R00238, EC 2.3.1.9). Catalysed by acetyl-CoA C-acetyltransferase: E0H22_23775, E0H22_03030, E0H22_11375, E0H22_16010, E0H22_16140, E0H22_20225, E0H22_20560, E0H22_20805, E0H22_22250, E0H22_22365.
- [Dihydrolipoyllysine-residue succinyltransferase] S-glutaryldihydrolipoyllysine => Glutaryl-CoA. Glutaryl-CoA + Enzyme N6-(dihydrolipoyl)lysine <=> CoA + [Dihydrolipoyllysine-residue succinyltransferase] S-glutaryldihydrolipoyllysine (R02571, EC 2.3.1.61). Catalysed by 2-oxoglutarate dehydrogenase E2 component (dihydrolipoamide succinyltransferase): odhB (E0H22_00910).
- Enzyme N6-(dihydrolipoyl)lysine => Enzyme N6-(lipoyl)lysine. Enzyme N6-(dihydrolipoyl)lysine + NAD+ <=> Enzyme N6-(lipoyl)lysine + NADH + H+ (R07618, EC 1.8.1.4). Catalysed by dihydrolipoyl dehydrogenase: E0H22_00920, lpdA (E0H22_13115).
- L-Lysine <=> (3S)-3,6-Diaminohexanoate (R00461, EC 5.4.3.2). Catalysed by lysine 2,3-aminomutase: E0H22_13295.
- D-Lysine <=> 6-Amino-2-oxohexanoate. D-Lysine + 2-Oxo acid <=> 6-Amino-2-oxohexanoate + D-Amino acid (R02851, EC 2.6.1.21). Catalysed by D-alanine transaminase: E0H22_13810.
- 4-Trimethylammoniobutanal => 4-Trimethylammoniobutanoate. 4-Trimethylammoniobutanal + NAD+ + H2O <=> 4-Trimethylammoniobutanoate + NADH + H+ (R03283, EC 1.2.1.3). Catalysed by aldehyde dehydrogenase (NAD+): E0H22_07855, E0H22_09575.
